Organism: Roseovarius litoreus. Proteins placed by automatic annotation (unreviewed entries).

Member: 3-hydroxyisobutyrate dehydrogenase (EC 1.1.1.31). Genes: SAMN05443432_102338 (A0A1M7CX94)
  3-hydroxy-2-methylpropanoate + NAD(+) = 2-methyl-3-oxopropanoate + NADH + H(+) [RHEA:17681]

Pathway: L-valine degradation (amino-acid degradation) in Roseovarius litoreus.
